Organism: Phormidesmis priestleyi ULC007. Proteins placed by automatic annotation (unreviewed entries).

Other members. Genes: shc (C7B65_05215, A0A2T1DK11)

Pathway: hopanoid biosynthesis (secondary metabolite biosynthesis) in Phormidesmis priestleyi ULC007.
